# ABC transporters - Clostridium ljungdahlii
KEGG pathway clj02010
Organism: Clostridium ljungdahlii (Prokaryotes > Bacteria > Clostridia > Clostridium)
Genes are placed on KEGG's reference pathway by orthology. The organism may not use every step.
Class: Environmental Information Processing > Membrane transport

Interactions and regulation (reference wiring, genes placed by orthology):
- Orthophosphate is linked to the complex of pstB + pstA + pstC + pstS (relation type not given).
- Tungstate is linked to the complex of CLJU_c20160 [tupC] + CLJU_c20150 [tupB] + CLJU_c20140 [tupA] (relation type not given).
- Alkanesulfonate is linked to the complex of CLJU_c18320 [ssuB] + CLJU_c18310 [ssuC] + CLJU_c18330 [ssuA] (relation type not given).
- 4-Amino-5-hydroxymethyl-2-methylpyrimidine/N-Formyl-4-amino-5-aminomethyl-2-methylpyrimidine is linked to the complex of CLJU_c25400 [thiZ] + CLJU_c25390 [thiX] + CLJU_c25380 [thiY] (relation type not given).
- Sodium cation is linked to the complex of CLJU_c15080 [natA] + CLJU_c15070 [natB] (relation type not given).
- Bacitracin is linked to the complex of CLJU_c06490 [bcrA]/CLJU_c00800 [bcrA] + CLJU_c06470 [bcrB] group (CLJU_c06470 [bcrB], CLJU_c06480 [bcrB], CLJU_c00790 [bcrB], CLJU_c00780 [bcrB]) (relation type not given).
- Spermidine/Putrescine is linked to the complex of CLJU_c21760 [potA] + CLJU_c21750 [potB] + CLJU_c21740 [potC] + CLJU_c21730 [potD] (relation type not given).
- Molybdate is linked to the complex of CLJU_c38080 [modC]/CLJU_c22150 [modC] + modB/modC + modA1/modA2/CLJU_c26020 [modA] (relation type not given).
- Lipoprotein is linked to the complex of CLJU_c05660 [lolD] + CLJU_c05650 [lolC_E_F] (relation type not given).
- Bacitracin is linked to the complex of CLJU_c14420 [bceA]/CLJU_c30160 [bceA] + CLJU_c30150 [bceB]/CLJU_c14430 [bceB] (relation type not given).
- S-Methyl-L-cysteine is linked to the complex of CLJU_c28940 [yxeO]/CLJU_c27640 [yxeO] + CLJU_c28950 [yxeN]/CLJU_c27630 [yxeN] + CLJU_c28960 [yxeM]/CLJU_c27620 [yxeM] (relation type not given).
- Galactose oligosaccharide/Cyclomaltodextrin/Maltodextrin is linked to CLJU_c34110 [cycB] (relation type not given).
- Bacitracin is linked to the complex of CLJU_c14240 [braD] + CLJU_c14250 [braE] (relation type not given).
- Melibiose/Raffinose/Isomaltotriose is linked to CLJU_c35560 [msmE] (relation type not given).
- D-Methionine is linked to the complex of CLJU_c04600 [metN]/CLJU_c06280 [metN]/CLJU_c27680 [metN] + CLJU_c04610 [metI]/CLJU_c06290 [metI]/CLJU_c27670 [metI] + CLJU_c06300 [metQ]/CLJU_c32100 [metQ]/CLJU_c27660 [metQ] (relation type not given).
- Oligopeptide is linked to CLJU_c36890 [oppA] (relation type not given).
- Adenosine/Inosine/Uridine is linked to the complex of bmp/CLJU_c39630 [bmpA] + CLJU_c39600 [nupC]/CLJU_c29970 [nupC] + CLJU_c39620 [nupA]/CLJU_c29990 [nupA] + CLJU_c29980 [nupB]/CLJU_c39610 [nupB] (relation type not given).
- Zinc cation is linked to the complex of CLJU_c31790 [znuC] + CLJU_c31800 [znuB] + CLJU_c22200 [znuA]/CLJU_c37880 [znuA] (relation type not given).
- Methyl beta-D-galactoside is linked to rbsB (relation type not given).
- AI-2/D-Ribose/D-Xylose is linked to the complex of CLJU_c01270 [rbsA] + CLJU_c01280 [rbsC] + CLJU_c01260 [rbsB] (relation type not given).
- D-Galactofuranose is linked to the complex of CLJU_c34870 [ytfQ] + CLJU_c34860 [ytfR] + CLJU_c34840 [ytfT]/CLJU_c34850 [ytfT] (relation type not given).
- Cobalt ion is linked to the complex of cbiQ1/CLJU_c32040 [cbiQ] + cbiM1/cbiM2 + CLJU_c28590 [cbiO]/CLJU_c32030 [cbiO] + CLJU_c22220 [cbiN] (relation type not given).
- Nickel is linked to the complex of cbiQ1/CLJU_c32040 [cbiQ] + cbiM1/cbiM2 + CLJU_c28590 [cbiO]/CLJU_c32030 [cbiO] (relation type not given).
- Biotin is linked to CLJU_c24470 [bioY] (relation type not given).
- Biotin is linked to the complex of cbiQ2/CLJU_c22320 [ecfT] + cbiO3 + CLJU_c24470 [bioY] + cbiO2 (relation type not given).

Genes:
- CLJU_c20140: predicted ABC transport system, periplasmic component [K05772]
- CLJU_c20150: predicted ABC transport system, permease protein [K05773]
- CLJU_c20160: predicted ABC-type transport system, ATPase component [K06857; EC 7.3.2.6]
- CLJU_c18330: ABC-type nitrate/sulfonate/bicarbonate transport systems periplasmic components-like protein [K15553]
- CLJU_c18310: predicted ABC nitrate/sulfonate/bicarbonate family transporter, permease component [K15554]
- CLJU_c18320: predicted ABC nitrate/sulfonate/bicarbonate family transporter, ATPase component [K15555; EC 7.6.2.14]
- CLJU_c25380: predicted ABC transporter [K15598]
- CLJU_c25390: putative ABC transporter, permease component [K15599]
- CLJU_c25400: predicted ABC transporter, ATPase component [K15600]
- CLJU_c26020: predicted ABC-type molybdenum transport system, solute-binding component [K02020]
- modA1 (CLJU_c22170): predicted molybdate-binding extracellular protein precursor [K02020]
- modA2 (CLJU_c38100): predicted ABC-type molybdate transport system, periplasmic component [K02020]
- modB (CLJU_c22160): predicted molybdate-binding extracellular protein precursor [K02018]
- modC (CLJU_c38090): predicted molybdate ABC transporter, permease component [K02018]
- CLJU_c38080: predicted ABC transporter, ATPase component [K02017; EC 7.3.2.5]
- CLJU_c22150: putative molybdate ABC transporter, ATPase component [K02017; EC 7.3.2.5]
- CLJU_c21730: putative spermidine/putrescine ABC transporter, periplasmic component [K11069]
- CLJU_c21740: putative spermidine/putrescine ABC transporter, permease component [K11070]
- CLJU_c21750: putative spermidine/putrescine ABC transporter, permease component [K11071]
- CLJU_c21760: putative spermidine/putrescine ABC transporter, ATPase component [K11072; EC 7.6.2.11]
- CLJU_c34110: predicted maltose-binding extracellular protein precursor [K15770]
- CLJU_c35560: conserved hypothetical protein [K10117]
- bmp (CLJU_c30000): putative basic membrane protein [K07335]
- CLJU_c39630: predicted ABC-type transporter, tperiplasmic component [K07335]
- CLJU_c29980: predicted ABC-type transporter, permease component [K23535]
- CLJU_c39610: predicted ABC-type transporter, permease component [K23535]
- CLJU_c39600: predicted ABC-transporter, permease component [K23536]
- CLJU_c29970: predicted ABC-type transporter, permease component [K23536]
- CLJU_c39620: predicted ABC-type transporter, ATPase component [K23537]
- CLJU_c29990: predicted ABC-type transporter, ATPase component [K23537]
- CLJU_c01260: predicted ABC-Type sugar transporter, periplasmic component [K10439]
- CLJU_c01280: putative ABC-type sugar transporter, permease component [K10440]
- CLJU_c01270: putative ABC-type sugar transporter, ATPase component [K10441; EC 7.5.2.7]
- CLJU_c34870: putative ABC-type sugar transporter, periplasmic component [K23508]
- CLJU_c34840: predicted ABC-type sugar transport system, permease component [K23509]
- CLJU_c34850: predicted ABC-type sugar transport system, permease component [K23509]
- CLJU_c34860: putative ABC-type sugar transport system, ATPase component [K10820; EC 7.5.2.9]
- rbsB (CLJU_c08950): predicted ABC-type sugar transport system, periplasmic component [K10540]
- pstS (CLJU_c12390): predicted extracellular phosphate-binding protein [K02040]
- pstC (CLJU_c12400): predicted phosphate transport system permease protein [K02037]
- pstA (CLJU_c12410): predicted phosphate transport system permease protein [K02038]
- pstB (CLJU_c12420): phosphate import ATP-binding protein [K02036; EC 7.3.2.1]
- CLJU_c28960: predicted ABC transport system, periplasmic solute-binding component [K16961]
- CLJU_c27620: predicted ABC transport system, periplasmic solute-binding component [K16961]
- CLJU_c28950: predicted ABC-type aminoacid transporter, permease component [K16962]
- CLJU_c27630: predicted ABC-type aminoacid transporter, permease component [K16962]
- CLJU_c28940: predicted ABC-type transporter, ATPase component [K16963]
- CLJU_c27640: putative ABC-type polar amino acid transport system, ATPase component [K16963]
- CLJU_c06300: putative ABC-type transporter, periplasmic component [K02073]
- CLJU_c32100: putative ABC-type metal ion transport system, periplasmic component [K02073]
- CLJU_c27660: predicted ABC-type transporter, periplasmic component [K02073]
- CLJU_c04610: predicted ABC-type metal ion transport system, permease component [K02072]
- CLJU_c06290: predicted ABC-type transporter, permease component [K02072]
- CLJU_c27670: predicted ABC-type metal ion transport system, permease component [K02072]
- CLJU_c04600: predicted ABC transporter, ATPase component [K02071]
- CLJU_c06280: predicted ABC-type transporter, ATPase component [K02071]
- CLJU_c27680: predicted ABC transporter, ATPase component [K02071]
- CLJU_c36890: predicted ABC-type peptide transport system, periplasmic component [K15580]
- CLJU_c22200: predicted metal binding protein precursor [K09815]
- CLJU_c37880: predicted metal binding protein [K09815]
- CLJU_c31800: predicted metal ABC transporter, permease component [K09816]
- CLJU_c31790: predicted metal ABC transporter, ATPase component [K09817; EC 7.2.2.20]
- CLJU_c22220: predicted membrane protein [K02009]
- cbiM1 (CLJU_c22230): predicted cobalt transport protein CbiM [K02007]
- cbiM2 (CLJU_c33200): predicted cobalt transport protein CbiM [K02007]
- cbiQ1 (CLJU_c28600): predicted cobalt transport system, permease subunit [K02008]
- CLJU_c32040: putative cobalt permease [K02008]
- CLJU_c28590: putative ABC-type cobalt transport protein, ATPase component [K02006]
- CLJU_c32030: putative ABC-type cobalt transport protein, ATPase component [K02006]
- CLJU_c24470: putative biotin biosynthesis protein [K03523]
- cbiQ2 (CLJU_c40730): predicted ABC-type cobalt transport system, permease component [K16785]
- CLJU_c22320: predicted ABC cobalt transport protein, permease component [K16785]
- cbiO3 (CLJU_c40750): predicted ABC-type cobalt transport system, ATPase component [K16786; EC 7.-.-.-]
- cbiO2 (CLJU_c40740): predicted ABC-type cobalt transport system, ATPase component [K16787; EC 7.-.-.-]
- CLJU_c15070: predicted Na+ ABC transporter, permease component [K09696]
- CLJU_c15080: putative Na+ ABC transporter, ATPase component [K09697; EC 7.2.2.4]
- CLJU_c06470: predicted transporter protein [K19310]
- CLJU_c06480: predicted ABC transporter, permease component [K19310]
- CLJU_c00790: putative ABC transporter, permease component [K19310]
- CLJU_c00780: predicted transporter protein [K19310]
- CLJU_c06490: predicted ABC transporter, ATPase component [K19309]
- CLJU_c00800: predicted ABC transporter, ATPase component [K19309]
- CLJU_c30150: putative permease [K11632]
- CLJU_c14430: putative transporter protein [K11632]
- CLJU_c14420: predicted ABC transporter, ATPase component [K11631]
- CLJU_c30160: predicted ABC transporter, ATPase component [K11631]
- CLJU_c13800: putative permease [K20460]
- CLJU_c13810: predicted ABC transporter, permease component [K20461]
- CLJU_c13790: predicted ABC transporter, ATPase component [K20459]
- CLJU_c09150: predicted permease [K20491]
- CLJU_c37420: predicted transporter protein [K20491]
- CLJU_c22930: predicted permease [K20491]
- CLJU_c09160: putative permease [K20492]
- CLJU_c37430: predicted transporter protein [K20492]
- CLJU_c22940: predicted permease [K20492]
- CLJU_c37410: predicted ABC transporter, ATPase component [K20490]
- CLJU_c09140: predicted ABC transporter, ATPase component [K20490]
- CLJU_c22920: predicted ABC transporter, ATP-binding component [K20490]
- CLJU_c05650: putative ABC-type transport system [K09808]
- CLJU_c05660: predicted ABC transporter, ATPase component [K09810; EC 7.6.2.-]
- CLJU_c14250: predicted ABC transporter, permease component [K19084]
- CLJU_c14240: predicted ABC transporter, ATPase component [K19083]
- CLJU_c03080: putative cell division protein [K09811]
- ftsE (CLJU_c03070): predicted ATPase involved in cell division [K09812]
- CLJU_c18900: predicted ABC-type transporter, transmembrane component [K18887]
- CLJU_c08910: predicted ABC-type multidrug/protein/lipid transport system, ATPase and permease component [K18887]
- CLJU_c26230: predicted transport protein, ATPase and permease component [K18887]
- CLJU_c15170: ABC transporter related, ATPase and permease component [K18887]
- CLJU_c08920: predicted ABC-type multidrug/protein/lipid transport system, ATPase and permease component [K18888]
- CLJU_c15180: predicted ABC transporter, ATPase and permease component [K18888]
- CLJU_c26240: predicted transport protein, ATPase and permease component [K18888]
- CLJU_c18910: predicted ABC-type transporter, ATPase and permease component [K18888]
- CLJU_c19020: predicted ABC transporter with duplicated ATPase domain [K18231]
